Organism: Cajanus cajan

Inferred computationally, by protein orthology, from the curated rice pathway; names of forms and residue numbers follow that pathway's proteins.

Steps, following the curated links (steps without a link are placed after those that make their inputs):

Step 1. Formation of GINS complex
Inputs: C.cajan_37359 + C.cajan_34713 + C.cajan_19508 + C.cajan_00519
Outputs: GINS complex
Compartment: nucleoplasm
Where:
  GINS complex = complex of C.cajan_37359, C.cajan_34713, C.cajan_19508, C.cajan_00519
Followed by: step 2

Step 2. Recruitment of multiple proteins at replication fork
Inputs: C.cajan_38677 + GINS complex + MCM2-7 + Replication Fork
Outputs: Unwinding complex at replication fork
Compartment: nucleoplasm
Where:
  MCM2-7 = complex of C.cajan_04052, Ghost homologue of MCM3, C.cajan_21250, C.cajan_29906, C.cajan_27486, C.cajan_28154
  Unwinding complex at replication fork = complex of Replication Fork, C.cajan_38677, GINS complex, MCM2-7

Step 3. Synthesis of 6-10 nucelotide RNA primer at origin
Inputs: DNA polymerase alpha:primase:POLE:origin complex + NTP
Outputs: POLE + RNA primer:origin duplex:DNA polymerase alpha:primase complex
Compartment: nucleoplasm
Enzyme or catalyst: DNA polymerase alpha:primase:POLE:origin complex, DNA-directed RNA polymerase activity (EC 2.7.7.6)
Where:
  DNA polymerase alpha:primase:POLE:origin complex = complex of Homologues of POLA1, C.cajan_19344, Homologues of POLA3, Ghost homologue of POLA4, 2 Ghost homologue of POLE1, Ghost homologue of POLE2, C.cajan_26169, origin of replication
  Homologues of POLA1 = any of C.cajan_12751, C.cajan_48189
  Homologues of POLA3 = any of C.cajan_24254, C.cajan_34008
  NTP = any of ATP, CTP, GTP, UTP
  POLE = complex of Ghost homologue of POLE1, C.cajan_26169
  RNA primer:origin duplex:DNA polymerase alpha:primase complex = complex of RNA primer, origin of replication, DNA polymerase alpha:primase
  DNA polymerase alpha:primase = complex of Homologues of POLA1, C.cajan_19344, Homologues of POLA3, Ghost homologue of POLA4
Follows, from another pathway: Binding of DNA polymerase alpha:primase at origin
Followed by: step 4

Step 4. Synthesis of 20 nucelotide primer at origin
Inputs: RNA primer:origin duplex:DNA polymerase alpha:primase complex + dATP + dCTP + dGTP + dTTP
Outputs: RNA primer:origin duplex:DNA primer
Compartment: nucleoplasm
Enzyme or catalyst: DNA polymerase alpha:primase, DNA-directed DNA polymerase activity (EC 2.7.7.7)
Where:
  RNA primer:origin duplex:DNA primer = complex of DNA primer, RNA primer:origin duplex:DNA polymerase alpha:primase complex
Leads on, in another pathway, to: Binding of RFC

Step 5. MCM2-7 mediated fork unwinding
Inputs: Replication Fork
Outputs: Unwound Replication Fork
Compartment: nucleoplasm
Enzyme or catalyst: MCM2-7, helicase activity
Leads on, in another pathway, to: Leading strand synthesis; Lagging strand synthesis

Members (16): C.cajan_00519, C.cajan_04052, C.cajan_12751, C.cajan_19344, C.cajan_19508, C.cajan_21250, C.cajan_24254, C.cajan_26169, C.cajan_27486, C.cajan_28154, C.cajan_29906, C.cajan_34008, C.cajan_34713, C.cajan_37359, C.cajan_38677, C.cajan_48189

Pathway: DNA replication Initiation
Plant Reactome R-CCA-9675824; GO: DNA replication initiation (GO:0006270)

Parent pathway: Synthesis of DNA